Complex: Predicted complex C9-PIAS1-SBSN
Organism: Homo sapiens
Complex Portal accession: CPX-24701

Components:
- PIAS1 (E3 SUMO-protein ligase PIAS1, UniProt O75925)
- C9 (Complement component C9, UniProt P02748)
- SBSN (Suprabasin, UniProt Q6UWP8)

hu.MAP: huMAP3_13462.1
Evidence: machine learning method evidence used in automatic assertion (ECO:0008004)